Organism: Streptomyces xiamenensis. Proteins placed by automatic annotation (unreviewed entries).

Sub-pathway: D-ribose 5-phosphate from beta-D-ribopyranose
Step 2 of 2: ribokinase (EC 2.7.1.15). Genes: rbsK (SXIM_49940, A0A0F7G118)
  D-ribose + ATP = D-ribose 5-phosphate + ADP + H(+) [RHEA:13697]

Pathway: D-ribose degradation (carbohydrate metabolism) in Streptomyces xiamenensis.
